Tyrosine, Tryptophan, and Phenylalanine Metabolism in Clostridium frigidicarnis DSM 12271
Subsystem of EMBL GEMs Clostridium frigidicarnis DSM 12271, a genome-scale metabolic model of Clostridium frigidicarnis DSM 12271. It holds 15 reactions and 17 genes.
The model file names no subsystems; reactions are grouped by the subsystem or pathway that their identifiers have in BiGG, VMH, KEGG or MetaCyc, so a group may be only a fragment of its pathway.

- D-Erythrose 4-phosphate + H2O + Phosphoenolpyruvate → 2-Dehydro-3-deoxy-D-arabino-heptonate 7-phosphate + Phosphate in the cytosol. 3-deoxy-D-arabino-heptulosonate 7-phosphate synthetase (EC 2.5.1.54), encoded by WP_090039202.1.
- 2-Dehydro-3-deoxy-D-arabino-heptonate 7-phosphate → 3-Dehydroquinate + Phosphate in the cytosol. 3-dehydroquinate synthase (EC 4.2.3.4), encoded by WP_090039169.1 or WP_090042688.1.
- 3-Dehydroquinate → 3-Dehydroshikimate + H2O in the cytosol. 3-dehydroquinate dehydratase, irreversible (EC 4.2.1.10), encoded by WP_090042691.1.
- 3-Dehydroshikimate + H+ + NADPH ⇌ NADP+ + Shikimate in the cytosol. Shikimate dehydrogenase (EC 1.1.1.282), encoded by WP_090038427.1.
- ATP + Shikimate → ADP + H+ + Shikimate 5-phosphate in the cytosol. Shikimate kinase (EC 2.7.1.71), encoded by WP_090039169.1.
- Phosphoenolpyruvate + Shikimate 5-phosphate ⇌ 5-O-(1-Carboxyvinyl)-3-phosphoshikimate + Phosphate in the cytosol. 3-phosphoshikimate 1-carboxyvinyltransferase (EC 2.5.1.19), encoded by WP_090042689.1.
- 5-O-(1-Carboxyvinyl)-3-phosphoshikimate → Chorismate + Phosphate in the cytosol. Chorismate synthase (EC 4.2.3.5), encoded by WP_090042690.1.
- Chorismate → Prephenate in the cytosol. Chorismate mutase (EC 5.4.99.5), encoded by WP_090037748.1 or WP_090039202.1 or WP_090041178.1.
- NAD+ + Prephenate → 3-(4-Hydroxyphenyl)pyruvate + CO2 + NADH in the cytosol. Prephenate dehydrogenase (EC 1.3.1.12), no gene assigned.
- 3-(4-Hydroxyphenyl)pyruvate + CoA + Ferredoxin (oxidized form 4:2) ⇌ CO2 + H+ + 4 Hydroxyphenylacetyl CoA C29H42N7O18P3S + Ferredoxin (reduced form 4:2) in the cytosol. Indolepyruvate ferredoxin oxidoreductase (hydroxyphenylpyvurate), encoded by WP_090039249.1 and WP_090039251.1.
- CoA + Phenylpyruvate + Ferredoxin (oxidized form 4:2) ⇌ CO2 + H+ + Phenylacetyl-CoA + Ferredoxin (reduced form 4:2) in the cytosol. Indolepyruvate ferredoxin oxidoreductase (phenylpyvurate), encoded by WP_090039249.1 and WP_090039251.1.
- CoA + Indolepyruvate + Ferredoxin (oxidized form 4:2) ⇌ CO2 + H+ + Ferredoxin (reduced form 4:2) + S-2-(indol-3-yl)acetyl-CoA in the cytosol. Indolepyruvate ferredoxin oxidoreductase, encoded by WP_090039249.1 and WP_090039251.1.
- 2-Oxoglutarate + L-Tyrosine ⇌ 3-(4-Hydroxyphenyl)pyruvate + L-Glutamate in the cytosol. Tyrosine transaminase (EC 2.6.1.1, 2.6.1.5, 2.6.1.57), encoded by WP_090037444.1 or WP_090039297.1 or WP_090040694.1 or WP_090042094.1.
- 2-Oxoglutarate + L-Phenylalanine ⇌ L-Glutamate + Phenylpyruvate in the cytosol. Phenylalanine transaminase (EC 2.6.1.9), encoded by WP_090037444.1 or WP_090038295.1 or WP_090039297.1 or WP_090039396.1 or WP_090040694.1 or WP_090042094.1.
- H+ + Prephenate → CO2 + H2O + Phenylpyruvate in the cytosol. Prephenate dehydratase (EC 4.2.1.91), no gene assigned.

Genes: WP_090037748.1, WP_090039202.1, WP_090041178.1, WP_090042690.1, WP_090039169.1, WP_090042688.1, WP_090042691.1, WP_090039249.1, WP_090039251.1, WP_090037444.1, WP_090038295.1, WP_090039297.1, WP_090039396.1, WP_090040694.1, WP_090042094.1, WP_090042689.1, WP_090038427.1